A KEGG organism pathway
Organism: Bythopirellula goksoeyrii (Prokaryotes > Bacteria > Planctomycetota > Bythopirellula)
The steps and any description are KEGG's general ones. This genome's genes are matched to them by orthology.

[Reaction sequence 1]
1) L-Glutamate => N-Acetyl-L-glutamate. Acetyl-CoA + L-Glutamate <=> CoA + N-Acetyl-L-glutamate (R00259, EC 2.3.1.1). Catalysed by glutamate N-acetyltransferase / amino-acid N-acetyltransferase: argJ (Pr1d_22730).
2) N-Acetyl-L-glutamate => N-Acetyl-L-glutamate 5-phosphate. ATP + N-Acetyl-L-glutamate <=> ADP + N-Acetyl-L-glutamate 5-phosphate (R02649, EC 2.7.2.8). Catalysed by acetylglutamate kinase: argB (Pr1d_15420).
3) N-Acetyl-L-glutamate 5-phosphate => N-Acetyl-L-glutamate 5-semialdehyde. N-Acetyl-L-glutamate 5-semialdehyde + Orthophosphate + NADP+ <=> N-Acetyl-L-glutamate 5-phosphate + NADPH + H+ (R03443, EC 1.2.1.38). Catalysed by N-acetyl-gamma-glutamyl-phosphate reductase: argC (Pr1d_22720).
4) N-Acetyl-L-glutamate 5-semialdehyde => N-Acetylornithine. N-Acetylornithine + 2-Oxoglutarate <=> N-Acetyl-L-glutamate 5-semialdehyde + L-Glutamate (R02283, EC 2.6.1.11). Catalysed by acetylornithine/N-succinyldiaminopimelate aminotransferase: argD (Pr1d_15410).
5) N-Acetylornithine => L-Ornithine. N-Acetylornithine + H2O <=> Acetate + L-Ornithine (R00669, EC 3.5.1.16). Catalysed by acetylornithine deacetylase: argE_1 (Pr1d_24350), argE_2 (Pr1d_43710). Alternatively: N-Acetylornithine + L-Glutamate <=> L-Ornithine + N-Acetyl-L-glutamate (R02282, EC 2.3.1.35). Catalysed by glutamate N-acetyltransferase / amino-acid N-acetyltransferase: argJ.

[Reaction sequence 2]
1) Ammonia => L-Glutamine. ATP + L-Glutamate + Ammonia <=> ADP + Orthophosphate + L-Glutamine (R00253, EC 6.3.1.2). Catalysed by glutamine synthetase: glnII (Pr1d_09370), glnA_1 (Pr1d_09380), glnA_2 (Pr1d_51350).
2) L-Glutamine => Carbamoyl phosphate. 2 ATP + L-Glutamine + HCO3- + H2O <=> 2 ADP + Orthophosphate + L-Glutamate + Carbamoyl phosphate (R00575, EC 6.3.5.5). Catalysed by carbamoyl-phosphate synthase large subunit: carB (Pr1d_08910); carbamoyl-phosphate synthase small subunit: carA (Pr1d_13560).
3) Carbamoyl phosphate => L-Citrulline. Carbamoyl phosphate + L-Ornithine <=> Orthophosphate + L-Citrulline (R01398, EC 2.1.3.3). Catalysed by ornithine carbamoyltransferase: argF (Pr1d_15400).
4) L-Citrulline => N-(L-Arginino)succinate. ATP + L-Citrulline + L-Aspartate <=> AMP + Diphosphate + N-(L-Arginino)succinate (R01954, EC 6.3.4.5). Catalysed by argininosuccinate synthase: argG (Pr1d_00720).
5) N-(L-Arginino)succinate => L-Arginine. N-(L-Arginino)succinate <=> Fumarate + L-Arginine (R01086, EC 4.3.2.1). Catalysed by argininosuccinate lyase: Pr1d_53870.
6) L-Arginine => CO2 + Ammonia. L-Arginine + 2 H2O <=> L-Ornithine + CO2 + 2 Ammonia (R13308, EC 3.5.3.27). Catalysed by arginine dihydrolase: Pr1d_26450.

[Reaction sequence 3]
1) L-Glutamate => N-Acetyl-L-glutamate. Reaction R00259 (argJ), as in step 1 of reaction sequence 1.
2) N-Acetyl-L-glutamate => N-Acetyl-L-glutamate 5-phosphate. Reaction R02649 (argB), as in step 2 of reaction sequence 1.
3) N-Acetyl-L-glutamate 5-phosphate => N-Acetyl-L-glutamate 5-semialdehyde. Reaction R03443 (argC), as in step 3 of reaction sequence 1.
4) N-Acetyl-L-glutamate 5-semialdehyde => N-Acetylornithine. Reaction R02283 (argD), as in step 4 of reaction sequence 1.
5) N-Acetylornithine + Carbamoyl phosphate => N-Acetyl-L-citrulline. Carbamoyl phosphate + N-Acetylornithine <=> Orthophosphate + N-Acetyl-L-citrulline (R07245, EC 2.1.3.9). Catalysed by N-acetylornithine carbamoyltransferase: argF' (Pr1d_45950).
6) N-Acetyl-L-citrulline => L-Citrulline. N-Acetyl-L-citrulline + H2O <=> Acetate + L-Citrulline (R09107, EC 3.5.1.16). Catalysed by acetylornithine deacetylase: argE_1, argE_2.
7) L-Citrulline + L-Aspartate => N-(L-Arginino)succinate. Reaction R01954 (argG), as in step 4 of reaction sequence 2.
8) N-(L-Arginino)succinate => L-Arginine + Fumarate. Reaction R01086 (Pr1d_53870), as in step 5 of reaction sequence 2.

[Further reactions]
L-Glutamate <=> Ammonia. L-Glutamate + NAD+ + H2O <=> 2-Oxoglutarate + Ammonia + NADH + H+ (R00243, EC 1.4.1.3). Catalysed by glutamate dehydrogenase (NAD(P)+): gdhA_1 (Pr1d_04280).
Ammonia <=> Carbamoyl phosphate. ATP + Ammonia + HCO3- <=> ADP + Carbamoyl phosphate + H2O (R00150, EC 2.7.2.2). Catalysed by carbamate kinase: arcC1 (Pr1d_45960).
L-Glutamate <=> Ammonia. L-Glutamate + NADP+ + H2O <=> 2-Oxoglutarate + Ammonia + NADPH + H+ (R00248, EC 1.4.1.3, 1.4.1.4). Catalysed by glutamate dehydrogenase (NAD(P)+): gdhA_1; glutamate dehydrogenase (NADP+): gdhA_2 (Pr1d_42780).
L-Glutamine => Ammonia. L-Glutamine + H2O <=> L-Glutamate + Ammonia (R00256, EC 3.5.1.2, 6.3.5.5). Catalysed by glutaminase: glsA1 (Pr1d_27260); carbamoyl-phosphate synthase large subunit: carB; carbamoyl-phosphate synthase small subunit: carA; phosphoribosylformylglycinamidine synthase subunit PurQ / glutaminase: purQ (Pr1d_21560).

Name of this pathway: Arginine biosynthesis - Bythopirellula goksoeyrii
KEGG pathway bgok00220
Class: Metabolism > Amino acid metabolism

[Modules complete in this genome]
Ornithine biosynthesis, glutamate => ornithine (M00028)
Arginine biosynthesis, ornithine => arginine (M00844)
Ornithine-ammonia cycle (M00978)
